L-cysteine biosynthesis in Flavobacterium nackdongense

Class: Amino-acid biosynthesis. Proteins placed by automatic annotation (unreviewed entries).

Sub-pathway: L-cysteine from L-serine
Step 2 of 2: cysteine synthase (EC 2.5.1.47). Genes: cysM (E1750_05085, A0A4P6YBQ5)
  O-acetyl-L-serine + hydrogen sulfide = L-cysteine + acetate [RHEA:14829]
